One subsystem of EMBL GEMs Nocardiopsis trehalosi NBRC 14201, a genome-scale metabolic model of Nocardiopsis trehalosi NBRC 14201: 18 reactions and 23 genes.
The model file names no subsystems; reactions are grouped by the subsystem or pathway that their identifiers have in BiGG, VMH, KEGG or MetaCyc, so a group may be only a fragment of its pathway.

1. Anthranilate phosphoribosyltransferase, EC 2.4.2.18
   Anthranilate + 5-Phospho-alpha-D-ribose 1-diphosphate => Diphosphate + N-(5-Phospho-D-ribosyl)anthranilate  (cytosol)
   Genes: WP_067971268.1

2. Phosphoribosylanthranilate isomerase (irreversible), EC 5.3.1.24
   N-(5-Phospho-D-ribosyl)anthranilate => 1-(2-Carboxyphenylamino)-1-deoxy-D-ribulose 5-phosphate  (cytosol)
   Genes: WP_067971058.1

3. Indole-3-glycerol-phosphate synthase, EC 4.1.1.48
   1-(2-Carboxyphenylamino)-1-deoxy-D-ribulose 5-phosphate + H+ => C'-(3-Indolyl)-glycerol 3-phosphate + CO2 + H2O  (cytosol)
   Genes: WP_067971127.1

4. Tryptophan synthase (indoleglycerol phosphate), EC 4.2.1.20
   C'-(3-Indolyl)-glycerol 3-phosphate + L-Serine => Glyceraldehyde 3-phosphate + H2O + L-Tryptophan  (cytosol)
   Genes: WP_067971128.1 and WP_067971129.1

5. Tryptophan synthase (indoleglycerol phosphate), EC 4.2.1.20
   C'-(3-Indolyl)-glycerol 3-phosphate => Glyceraldehyde 3-phosphate + Indole  (cytosol)
   Genes: WP_067971128.1 and WP_067971129.1

6. Tryptophan synthase (indole), EC 4.2.1.20
   Indole + L-Serine => H2O + L-Tryptophan  (cytosol)
   Genes: WP_067971128.1 and WP_067971129.1

7. 3-deoxy-D-arabino-heptulosonate 7-phosphate synthetase, EC 2.5.1.54
   D-Erythrose 4-phosphate + H2O + Phosphoenolpyruvate => 2-Dehydro-3-deoxy-D-arabino-heptonate 7-phosphate + Phosphate  (cytosol)
   Genes: WP_067969707.1 or WP_067975541.1

8. 3-dehydroquinate synthase, EC 4.2.3.4
   2-Dehydro-3-deoxy-D-arabino-heptonate 7-phosphate => 3-Dehydroquinate + Phosphate  (cytosol)
   Genes: WP_067973724.1

9. 3-dehydroquinate dehydratase, irreversible, EC 4.2.1.10
   3-Dehydroquinate => 3-Dehydroshikimate + H2O  (cytosol)
   Genes: WP_067972261.1

10. Shikimate dehydrogenase, EC 1.1.1.282
   3-Dehydroshikimate + H+ + NADPH <=> NADP+ + Shikimate  (cytosol)
   Genes: WP_067970980.1 or WP_067975656.1

11. Shikimate kinase, EC 2.7.1.71
   ATP + Shikimate => ADP + H+ + Shikimate 5-phosphate  (cytosol)
   Genes: WP_067973722.1

12. 3-phosphoshikimate 1-carboxyvinyltransferase, EC 2.5.1.19
   Phosphoenolpyruvate + Shikimate 5-phosphate <=> 5-O-(1-Carboxyvinyl)-3-phosphoshikimate + Phosphate  (cytosol)
   Genes: WP_067963530.1 or WP_067974573.1

13. Chorismate synthase, EC 4.2.3.5
   5-O-(1-Carboxyvinyl)-3-phosphoshikimate => Chorismate + Phosphate  (cytosol)
   Genes: WP_067973719.1

14. Chorismate mutase, EC 5.4.99.5
   Chorismate => Prephenate  (cytosol)
   Genes: WP_067974570.1 or WP_067975871.1

15. Prephenate dehydrogenase, EC 1.3.1.12
   NAD+ + Prephenate => 3-(4-Hydroxyphenyl)pyruvate + CO2 + NADH  (cytosol)
   Genes: WP_067974573.1

16. Tyrosine transaminase, EC 2.6.1.1, 2.6.1.5, 2.6.1.57
   2-Oxoglutarate + L-Tyrosine <=> 3-(4-Hydroxyphenyl)pyruvate + L-Glutamate  (cytosol)
   Genes: WP_067962762.1 or WP_067963098.1 or WP_067964529.1 or WP_067967871.1

17. Phenylalanine transaminase, EC 2.6.1.9
   2-Oxoglutarate + L-Phenylalanine <=> L-Glutamate + Phenylpyruvate  (cytosol)
   Genes: WP_067962762.1 or WP_067963098.1 or WP_067964529.1 or WP_067967871.1 or WP_067975598.1

18. Prephenate dehydratase, EC 4.2.1.91
   H+ + Prephenate => CO2 + H2O + Phenylpyruvate  (cytosol)
   Genes: WP_067964459.1 or WP_067975871.1

Subsystem: Tyrosine, Tryptophan, and Phenylalanine Metabolism